Organism: Paenibacillus albiflavus. Proteins placed by automatic annotation (unreviewed entries).

Member: UDP-N-acetylglucosamine diphosphorylase (EC 2.7.7.23); glucosamine-1-phosphate N-acetyltransferase (EC 2.3.1.157). Genes: glmU (E0485_23150, A0A4R4E2B7)
  N-acetyl-alpha-D-glucosamine 1-phosphate + UTP + H(+) = UDP-N-acetyl-alpha-D-glucosamine + diphosphate [RHEA:13509]
  alpha-D-glucosamine 1-phosphate + acetyl-CoA = N-acetyl-alpha-D-glucosamine 1-phosphate + CoA + H(+) [RHEA:13725]

Pathway: LPS lipid A biosynthesis (bacterial outer membrane biogenesis) in Paenibacillus albiflavus.
